Cytoskeleton organisation > microfilament network > actin organisation > regulator protein (SCAB)
Asparagus officinalis, MapMan bin assignment (PLAZA 5.0)

Identifier: 20.2.3.1
Parent bin: Cytoskeleton organisation > microfilament network > actin organisation

Genes assigned to this bin (2):
- evm.TU.AsparagusV1_02.1947.V1.1
- evm.TU.AsparagusV1_07.1671.V1.1
